Siroheme biosynthesis in Candidatus Electrothrix marina

Class: Porphyrin-containing compound metabolism. Proteins placed by automatic annotation (unreviewed entries).

Sub-pathway: sirohydrochlorin from precorrin-2
Step 1 of 1: precorrin-2 dehydrogenase (EC 1.3.1.76). Genes: VU01_10618 (A0A444JFQ9)
  precorrin-2 + NAD(+) = sirohydrochlorin + NADH + 2 H(+) [RHEA:15613]
